UDP-alpha-D-xylose biosynthesis in Sinorhizobium alkalisoli

Class: Nucleotide-sugar biosynthesis. Proteins placed by automatic annotation (unreviewed entries).

Other members. Genes: A8M32_10020 (A0A1E3VC43), A8M32_06175 (A0A1E3VF77)
